Organism: Glycine soja. Proteins placed by automatic annotation (unreviewed entries).

Other members. Genes: D0Y65_018399 (A0A0B2PIA6), D0Y65_053186 (A0A0B2SQ26), D0Y65_053189 (A0A445F105), D0Y65_053190 (A0A445F121), D0Y65_054112 (A0A445F4Z4), D0Y65_052658 (A0A445FM30), D0Y65_042332 (A0A445GCI8), D0Y65_043053 (A0A445GFX8), D0Y65_039776 (A0A445GN38), D0Y65_039775 (A0A445GN47), D0Y65_039777 (A0A445GN56), D0Y65_035554 (A0A445HB95), D0Y65_036008 (A0A445HCG8), D0Y65_033453 (A0A445HL48), D0Y65_029797 (A0A445I0W5), D0Y65_029796 (A0A445I263), D0Y65_031620 (A0A445I958), D0Y65_032671 (A0A445IEE4), D0Y65_032672 (A0A445IEF2), D0Y65_032669 (A0A445IEF8), D0Y65_032670 (A0A445IEH7), D0Y65_027159 (A0A445IMV7), D0Y65_028062 (A0A445ISH3), D0Y65_020146 (A0A445JCR0), D0Y65_020980 (A0A445JGR8), D0Y65_020984 (A0A445JGS4), D0Y65_020983 (A0A445JGT0), D0Y65_020981 (A0A445JGW0), D0Y65_020982 (A0A445JGX9), D0Y65_020986 (A0A445JGY0), D0Y65_016511 (A0A445JQ97), D0Y65_016782 (A0A445JRP5), D0Y65_016781 (A0A445JRS6), D0Y65_016834 (A0A445JRX7), D0Y65_006610 (A0A445L9F3), D0Y65_008055 (A0A445LGC1), D0Y65_008316 (A0A445LHM6)

Pathway: oxylipin biosynthesis (lipid metabolism) in Glycine soja.
